Cell Envelope Biosynthesis in Enterovibrio norvegicus DSM 15893
Subsystem of EMBL GEMs Enterovibrio norvegicus DSM 15893, a genome-scale metabolic model of Enterovibrio norvegicus DSM 15893. It holds 109 reactions and 46 genes.
The model file names no subsystems; reactions are grouped by the subsystem or pathway that their identifiers have in BiGG, VMH, KEGG or MetaCyc, so a group may be only a fragment of its pathway.

1. 3-oxoacyl-[acyl-carrier-protein] reductase (n-C4:0), EC 1.1.1.100
   Acetoacetyl-ACP + H+ + Nicotinamide adenine dinucleotide phosphate - reduced ⇌ (3R)-3-Hydroxyacyl-[acyl-carrier protein] + Nicotinamide adenine dinucleotide phosphate  (cytosol)
   Genes: fabG or BM082_RS10230 or BM082_RS02855 or BM082_RS03905 or BM082_RS10110 or hdhA

2. 3-hydroxyacyl-[acyl-carrier-protein] dehydratase (n-C4:0), EC 4.2.1.58
   (3R)-3-Hydroxyacyl-[acyl-carrier protein] → But-2-enoyl-[acyl-carrier protein] + H2O  (cytosol)
   Genes: fabA or fabZ or WP_074928390.1

3. Enoyl-[acyl-carrier-protein] reductase (NADH) (n-C4:0), EC 2.3.1.-
   But-2-enoyl-[acyl-carrier protein] + H+ + Nicotinamide adenine dinucleotide - reduced → Butyryl-ACP (n-C4:0ACP) + Nicotinamide adenine dinucleotide  (cytosol)
   Genes: BM082_RS04230

4. 3-oxoacyl-[acyl-carrier-protein] synthase (n-C6:0), EC 2.3.1.86
   Butyryl-ACP (n-C4:0ACP) + H+ + Malonyl-[acyl-carrier protein] → 3-Oxohexanoyl-[acyl-carrier protein] + Acyl carrier protein + CO2  (cytosol)
   Genes: BM082_RS19635 or fabF or fabB or BM082_RS18755 or BM082_RS18740

5. 3-oxoacyl-[acyl-carrier-protein] reductase (n-C6:0), EC 2.3.1.86
   3-Oxohexanoyl-[acyl-carrier protein] + H+ + Nicotinamide adenine dinucleotide phosphate - reduced ⇌ (R)-3-Hydroxyhexanoyl-[acyl-carrier protein] + Nicotinamide adenine dinucleotide phosphate  (cytosol)
   Genes: fabG or BM082_RS10230 or BM082_RS02855 or BM082_RS03905 or BM082_RS10110 or hdhA

6. 3-hydroxyacyl-[acyl-carrier-protein] dehydratase (n-C6:0), EC 4.2.1.59
   (R)-3-Hydroxyhexanoyl-[acyl-carrier protein] → H2O + Trans-Hex-2-enoyl-[acyl-carrier protein]  (cytosol)
   Genes: fabA or fabZ or WP_074928390.1

7. Enoyl-[acyl-carrier-protein] reductase (NADH) (n-C6:0), EC 2.3.1.-
   H+ + Nicotinamide adenine dinucleotide - reduced + Trans-Hex-2-enoyl-[acyl-carrier protein] → Hexanoyl-ACP (n-C6:0ACP) + Nicotinamide adenine dinucleotide  (cytosol)
   Genes: BM082_RS04230

8. 3-oxoacyl-[acyl-carrier-protein] synthase (n-C8:0), EC 2.3.1.86
   H+ + Hexanoyl-ACP (n-C6:0ACP) + Malonyl-[acyl-carrier protein] → 3-Oxooctanoyl-[acyl-carrier protein] + Acyl carrier protein + CO2  (cytosol)
   Genes: BM082_RS19635 or fabF or fabB or BM082_RS18755 or BM082_RS18740

9. 3-oxoacyl-[acyl-carrier-protein] reductase (n-C8:0), EC 2.3.1.86
   3-Oxooctanoyl-[acyl-carrier protein] + H+ + Nicotinamide adenine dinucleotide phosphate - reduced ⇌ (R)-3-Hydroxyoctanoyl-[acyl-carrier protein] + Nicotinamide adenine dinucleotide phosphate  (cytosol)
   Genes: fabG or BM082_RS10230 or BM082_RS02855 or BM082_RS03905 or BM082_RS10110 or hdhA

10. 3-hydroxyacyl-[acyl-carrier-protein] dehydratase (n-C8:0), EC 4.2.1.59
   (R)-3-Hydroxyoctanoyl-[acyl-carrier protein] → H2O + Trans-Oct-2-enoyl-[acyl-carrier protein]  (cytosol)
   Genes: fabA or fabZ or WP_074928390.1

11. Enoyl-[acyl-carrier-protein] reductase (NADH) (n-C8:0), EC 2.3.1.-
   H+ + Nicotinamide adenine dinucleotide - reduced + Trans-Oct-2-enoyl-[acyl-carrier protein] → Nicotinamide adenine dinucleotide + Octanoyl-ACP (n-C8:0ACP)  (cytosol)
   Genes: BM082_RS04230

12. 3-oxoacyl-[acyl-carrier-protein] synthase (n-C10:0), EC 2.3.1.86
   H+ + Malonyl-[acyl-carrier protein] + Octanoyl-ACP (n-C8:0ACP) → 3-Oxodecanoyl-[acyl-carrier protein] + Acyl carrier protein + CO2  (cytosol)
   Genes: BM082_RS19635 or fabF or fabB or BM082_RS18755 or BM082_RS18740

13. 3-oxoacyl-[acyl-carrier-protein] reductase (n-C10:0), EC 2.3.1.86
   3-Oxodecanoyl-[acyl-carrier protein] + H+ + Nicotinamide adenine dinucleotide phosphate - reduced ⇌ (R)-3-Hydroxydecanoyl-[acyl-carrier protein] + Nicotinamide adenine dinucleotide phosphate  (cytosol)
   Genes: fabG or BM082_RS10230 or BM082_RS02855 or BM082_RS03905 or BM082_RS10110 or hdhA

14. 3-hydroxyacyl-[acyl-carrier-protein] dehydratase (n-C10:0), EC 4.2.1.59
   (R)-3-Hydroxydecanoyl-[acyl-carrier protein] → H2O + Trans-Dec-2-enoyl-[acyl-carrier protein]  (cytosol)
   Genes: fabA or fabZ or WP_074928390.1

15. Enoyl-[acyl-carrier-protein] reductase (NADH) (n-C10:0), EC 2.3.1.-
   H+ + Nicotinamide adenine dinucleotide - reduced + Trans-Dec-2-enoyl-[acyl-carrier protein] → Decanoyl-ACP (n-C10:0ACP) + Nicotinamide adenine dinucleotide  (cytosol)
   Genes: BM082_RS04230

16. 3-oxoacyl-[acyl-carrier-protein] synthase (n-C12:0), EC 2.3.1.86
   Decanoyl-ACP (n-C10:0ACP) + H+ + Malonyl-[acyl-carrier protein] → 3-Oxododecanoyl-[acyl-carrier protein] + Acyl carrier protein + CO2  (cytosol)
   Genes: BM082_RS19635 or fabF or fabB or BM082_RS18755 or BM082_RS18740

17. 3-oxoacyl-[acyl-carrier-protein] reductase (n-C12:0), EC 2.3.1.86
   3-Oxododecanoyl-[acyl-carrier protein] + H+ + Nicotinamide adenine dinucleotide phosphate - reduced ⇌ (R)-3-Hydroxydodecanoyl-[acyl-carrier protein] + Nicotinamide adenine dinucleotide phosphate  (cytosol)
   Genes: fabG or BM082_RS10230 or BM082_RS02855 or BM082_RS03905 or BM082_RS10110 or hdhA

18. 3-hydroxyacyl-[acyl-carrier-protein] dehydratase (n-C12:0), EC 4.2.1.59
   (R)-3-Hydroxydodecanoyl-[acyl-carrier protein] → H2O + Trans-Dodec-2-enoyl-[acyl-carrier protein]  (cytosol)
   Genes: fabA or fabZ or WP_074928390.1

19. Enoyl-[acyl-carrier-protein] reductase (NADH) (n-C12:0), EC 2.3.1.-
   H+ + Nicotinamide adenine dinucleotide - reduced + Trans-Dodec-2-enoyl-[acyl-carrier protein] → Dodecanoyl-ACP (n-C12:0ACP) + Nicotinamide adenine dinucleotide  (cytosol)
   Genes: BM082_RS04230

20. 3-oxoacyl-[acyl-carrier-protein] synthase (n-C14:0), EC 2.3.1.86
   Dodecanoyl-ACP (n-C12:0ACP) + H+ + Malonyl-[acyl-carrier protein] → 3-Oxotetradecanoyl-[acyl-carrier protein] + Acyl carrier protein + CO2  (cytosol)
   Genes: BM082_RS19635 or fabF or fabB or BM082_RS18755 or BM082_RS18740

21. 3-oxoacyl-[acyl-carrier-protein] reductase (n-C14:0), EC 2.3.1.86
   3-Oxotetradecanoyl-[acyl-carrier protein] + H+ + Nicotinamide adenine dinucleotide phosphate - reduced ⇌ (R)-3-Hydroxytetradecanoyl-[acyl-carrier protein] + Nicotinamide adenine dinucleotide phosphate  (cytosol)
   Genes: fabG or BM082_RS10230 or BM082_RS02855 or BM082_RS03905 or BM082_RS10110 or hdhA

22. 3-hydroxyacyl-[acyl-carrier-protein] dehydratase (n-C14:0), EC 4.2.1.59
   (R)-3-Hydroxytetradecanoyl-[acyl-carrier protein] → H2O + Trans-Tetradec-2-enoyl-[acyl-carrier protein]  (cytosol)
   Genes: fabA or fabZ or WP_074928390.1

23. Enoyl-[acyl-carrier-protein] reductase (NADH) (n-C14:0), EC 2.3.1.-
   H+ + Nicotinamide adenine dinucleotide - reduced + Trans-Tetradec-2-enoyl-[acyl-carrier protein] → Myristoyl-ACP (n-C14:0ACP) + Nicotinamide adenine dinucleotide  (cytosol)
   Genes: BM082_RS04230

24. 3-oxoacyl-[acyl-carrier-protein] synthase (n-C16:0), EC 2.3.1.86
   H+ + Malonyl-[acyl-carrier protein] + Myristoyl-ACP (n-C14:0ACP) → 3-Oxohexadecanoyl-[acyl-carrier protein] + Acyl carrier protein + CO2  (cytosol)
   Genes: BM082_RS19635 or fabF or fabB or BM082_RS18755 or BM082_RS18740

25. 3-oxoacyl-[acyl-carrier-protein] reductase (n-C16:0), EC 2.3.1.86
   3-Oxohexadecanoyl-[acyl-carrier protein] + H+ + Nicotinamide adenine dinucleotide phosphate - reduced ⇌ R-3-hydroxypalmitoyl-[acyl-carrier protein] + Nicotinamide adenine dinucleotide phosphate  (cytosol)
   Genes: fabG or BM082_RS10230 or BM082_RS02855 or BM082_RS03905 or BM082_RS10110 or hdhA

26. 3-hydroxyacyl-[acyl-carrier-protein] dehydratase (n-C16:0), EC 4.2.1.59
   R-3-hydroxypalmitoyl-[acyl-carrier protein] → H2O + Trans-Hexadec-2-enoyl-[acyl-carrier protein]  (cytosol)
   Genes: fabA or fabZ or WP_074928390.1

27. Enoyl-[acyl-carrier-protein] reductase (NADH) (n-C16:0), EC 1.3.1.9
   H+ + Nicotinamide adenine dinucleotide - reduced + Trans-Hexadec-2-enoyl-[acyl-carrier protein] → Nicotinamide adenine dinucleotide + Palmitoyl-ACP (n-C16:0ACP)  (cytosol)
   Genes: BM082_RS04230

28. 3-oxoacyl-[acyl-carrier-protein] synthase (n-C18:0), EC 2.3.1.41
   H+ + Malonyl-[acyl-carrier protein] + Palmitoyl-ACP (n-C16:0ACP) → 3-Oxooctadecanoyl-[acyl-carrier protein] + Acyl carrier protein + CO2  (cytosol)
   Genes: BM082_RS19635 or fabF or fabB or BM082_RS18755 or BM082_RS18740

29. 3-oxoacyl-[acyl-carrier-protein] reductase (n-C18:0), EC 1.1.1.100
   3-Oxooctadecanoyl-[acyl-carrier protein] + H+ + Nicotinamide adenine dinucleotide phosphate - reduced ⇌ (R)-3-Hydroxyoctadecanoyl-[acyl-carrier protein] + Nicotinamide adenine dinucleotide phosphate  (cytosol)
   Genes: fabG or BM082_RS10230 or BM082_RS02855 or BM082_RS03905 or BM082_RS10110 or hdhA

30. 3-hydroxyacyl-[acyl-carrier-protein] dehydratase (n-C18:0), EC 4.2.1.61
   (R)-3-Hydroxyoctadecanoyl-[acyl-carrier protein] → H2O + Trans-octadec-2-enoyl-[acyl-carrier protein]  (cytosol)
   Genes: fabA or fabZ or WP_074928390.1

31. Enoyl-[acyl-carrier-protein] reductase (NADH) (n-C18:0), EC 1.3.1.9
   H+ + Nicotinamide adenine dinucleotide - reduced + Trans-octadec-2-enoyl-[acyl-carrier protein] → Nicotinamide adenine dinucleotide + Octadecanoyl-ACP (n-C18:0ACP)  (cytosol)
   Genes: BM082_RS04230

32. Acyl-[acyl-carrier-protein] synthetase (n-C14:0), EC 6.2.1.20
   Acyl carrier protein + ATP + Tetradecanoate (n-C14:0) → AMP + Myristoyl-ACP (n-C14:0ACP) + Diphosphate  (cytosol)
   Genes: BM082_RS07810 or BM082_RS18700 or (acpP and BM082_RS18700)

33. Fatty-acyl-ACP hydrolase, EC 3.1.2.14
   H2O + Myristoyl-ACP (n-C14:0ACP) → Acyl carrier protein + H+ + Tetradecanoate (n-C14:0)  (cytosol)
   Genes: BM082_RS19315

34. Acyl-[acyl-carrier-protein] synthetase  (n-C14:1), EC 6.2.1.20
   Acyl carrier protein + ATP + Tetradecenoate (n-C14:1) → AMP + Diphosphate + Cis-tetradec-7-enoyl-[acyl-carrier protein] (n-C14:1)  (cytosol)
   Genes: BM082_RS07810 or BM082_RS18700 or (acpP and BM082_RS18700)

35. 3-oxoacyl-[acyl-carrier-protein] synthase (n-C16:1), EC 2.3.1.41
   H+ + Malonyl-[acyl-carrier protein] + Cis-tetradec-7-enoyl-[acyl-carrier protein] (n-C14:1) → 3-oxo-cis-palm-9-eoyl-[acyl-carrier protein] + Acyl carrier protein + CO2  (cytosol)
   Genes: BM082_RS19635 or fabB or BM082_RS18755 or BM082_RS18740

36. 3-oxoacyl-[acyl-carrier-protein] reductase (n-C16:1), EC 1.1.1.100
   3-oxo-cis-palm-9-eoyl-[acyl-carrier protein] + H+ + Nicotinamide adenine dinucleotide phosphate - reduced → (R)-3-hydroxy-cis-palm-9-eoyl-[acyl-carrier protein] + Nicotinamide adenine dinucleotide phosphate  (cytosol)
   Genes: fabG or BM082_RS10230 or BM082_RS02855 or BM082_RS03905 or BM082_RS10110 or hdhA

37. 3-hydroxyacyl-[acyl-carrier-protein] dehydratase (n-C16:1), EC 4.2.1.61
   (R)-3-hydroxy-cis-palm-9-eoyl-[acyl-carrier protein] → H2O + Trans-3-cis-9-palmitoleoyl-[acyl-carrier protein]  (cytosol)
   Genes: fabA or fabZ or WP_074928390.1

38. Enoyl-[acyl-carrier-protein] reductase (NADH) (n-C16:1), EC 1.3.1.9
   H+ + Nicotinamide adenine dinucleotide - reduced + Trans-3-cis-9-palmitoleoyl-[acyl-carrier protein] → Cis-hexadec-9-enoyl-[acyl-carrier protein] (n-C16:1) + Nicotinamide adenine dinucleotide  (cytosol)
   Genes: BM082_RS04230

39. 3-oxoacyl-[acyl-carrier-protein] synthase (n-C18:1), EC 2.3.1.179
   H+ + Cis-hexadec-9-enoyl-[acyl-carrier protein] (n-C16:1) + Malonyl-[acyl-carrier protein] → 3-oxo-cis-vacc-11-enoyl-[acyl-carrier protein] + Acyl carrier protein + CO2  (cytosol)
   Genes: BM082_RS19635 or fabF or fabB or BM082_RS18755 or BM082_RS18740

40. 3-oxoacyl-[acyl-carrier-protein] reductase (n-C18:1), EC 1.1.1.100
   3-oxo-cis-vacc-11-enoyl-[acyl-carrier protein] + H+ + Nicotinamide adenine dinucleotide phosphate - reduced → (R)-3-hydroxy-cis-vacc-11-enoyl-[acyl-carrier protein] + Nicotinamide adenine dinucleotide phosphate  (cytosol)
   Genes: fabG or BM082_RS10230 or BM082_RS02855 or BM082_RS03905 or BM082_RS10110 or hdhA

41. 3-hydroxyacyl-[acyl-carrier-protein] dehydratase (n-C18:1), EC 4.2.1.61
   (R)-3-hydroxy-cis-vacc-11-enoyl-[acyl-carrier protein] → H2O + Trans-3-cis-11-vacceoyl-[acyl-carrier protein]  (cytosol)
   Genes: fabA or fabZ or WP_074928390.1

42. Enoyl-[acyl-carrier-protein] reductase (NADH) (n-C18:1), EC 1.3.1.9
   H+ + Nicotinamide adenine dinucleotide - reduced + Trans-3-cis-11-vacceoyl-[acyl-carrier protein] → Nicotinamide adenine dinucleotide + Cis-octadec-11-enoyl-[acyl-carrier protein] (n-C18:1)  (cytosol)
   Genes: BM082_RS04230

43. Acyl-[acyl-carrier-protein] synthetase  (n-C16:0), EC 6.2.1.20
   Acyl carrier protein + ATP + Hexadecanoate (n-C16:0) → AMP + Palmitoyl-ACP (n-C16:0ACP) + Diphosphate  (cytosol)
   Genes: BM082_RS07810 or BM082_RS18700 or (acpP and BM082_RS18700)

44. Fatty-acyl-ACP hydrolase, EC 3.1.2.14
   H2O + Palmitoyl-ACP (n-C16:0ACP) → Acyl carrier protein + H+ + Hexadecanoate (n-C16:0)  (cytosol)
   Genes: BM082_RS19315

45. Acyl-[acyl-carrier-protein] synthetase  (n-C16:1)
   Acyl carrier protein + ATP + Hexadecenoate (n-C16:1) → AMP + Cis-hexadec-9-enoyl-[acyl-carrier protein] (n-C16:1) + Diphosphate  (cytosol)
   Genes: BM082_RS07810 or BM082_RS18700 or (acpP and BM082_RS18700)

46. Fatty-acyl-ACP hydrolase, EC 3.1.2.14
   H2O + Cis-hexadec-9-enoyl-[acyl-carrier protein] (n-C16:1) → Acyl carrier protein + H+ + Hexadecenoate (n-C16:1)  (cytosol)
   Genes: BM082_RS19315

47. Acyl-[acyl-carrier-protein] synthetase  (n-C18:1)
   Acyl carrier protein + ATP + Octadecenoate (n-C18:1) → AMP + Cis-octadec-11-enoyl-[acyl-carrier protein] (n-C18:1) + Diphosphate  (cytosol)
   Genes: BM082_RS07810 or BM082_RS18700 or (acpP and BM082_RS18700)

48. Acyl-[acyl-carrier-protein] synthetase  (n-C18:0), EC 6.2.1.20
   Acyl carrier protein + ATP + Octadecanoate (n-C18:0) → AMP + Octadecanoyl-ACP (n-C18:0ACP) + Diphosphate  (cytosol)
   Genes: BM082_RS07810 or (acpP and BM082_RS18700)

49. Acyl-[acyl-carrier-protein] synthetase  (n-C12:0), EC 6.2.1.
   Acyl carrier protein + ATP + Dodecanoate (n-C12:0) → AMP + Dodecanoyl-ACP (n-C12:0ACP) + Diphosphate  (cytosol)
   Genes: BM082_RS07810 or (acpP and BM082_RS18700)

50. Fatty-acyl-ACP hydrolase, EC 3.1.2.21
   Dodecanoyl-ACP (n-C12:0ACP) + H2O → Acyl carrier protein + Dodecanoate (n-C12:0) + H+  (cytosol)
   Genes: BM082_RS19315

51. Acyl-[acyl-carrier-protein] synthetase  (n-C10:0), EC 6.2.1.20
   Acyl carrier protein + ATP + Decanoate (n-C10:0) → AMP + Decanoyl-ACP (n-C10:0ACP) + Diphosphate  (cytosol)
   Genes: BM082_RS07810 or (acpP and BM082_RS18700)

52. Fatty-acyl-ACP hydrolase, EC 3.1.2.21
   Decanoyl-ACP (n-C10:0ACP) + H2O → Acyl carrier protein + Decanoate (n-C10:0) + H+  (cytosol)
   Genes: BM082_RS19315

53. Acyl-[acyl-carrier-protein] synthetase  (n-C8:0), EC 6.2.1.
   Acyl carrier protein + ATP + Octanoate (n-C8:0) → AMP + Octanoyl-ACP (n-C8:0ACP) + Diphosphate  (cytosol)
   Genes: BM082_RS07810 or (acpP and BM082_RS18700)

54. Fatty-acyl-ACP hydrolase, EC 3.1.2.21
   H2O + Octanoyl-ACP (n-C8:0ACP) → Acyl carrier protein + H+ + Octanoate (n-C8:0)  (cytosol)
   Genes: BM082_RS19315

55. Fatty-acyl-ACP hydrolase, EC 3.1.2.14
   H2O + Cis-tetradec-7-enoyl-[acyl-carrier protein] (n-C14:1) → Acyl carrier protein + H+ + Tetradecenoate (n-C14:1)  (cytosol)
   Genes: BM082_RS19315

56. Trans-2-decenoyl-ACP isomerase
   Trans-Dec-2-enoyl-[acyl-carrier protein] ⇌ Cis-dec-3-enoyl-[acyl-carrier protein] (n-C10:1)  (cytosol)
   Genes: fabA or WP_074928390.1

57. 3-oxoacyl-[acyl-carrier-protein] synthase (n-C12:1), EC 2.3.1.41
   Cis-dec-3-enoyl-[acyl-carrier protein] (n-C10:1) + H+ + Malonyl-[acyl-carrier protein] → 3-oxo-cis-dodec-5-enoyl-[acyl-carrier protein] + Acyl carrier protein + CO2  (cytosol)
   Genes: BM082_RS19635 or fabB or BM082_RS18755 or BM082_RS18740

58. 3-oxoacyl-[acyl-carrier-protein] reductase (n-C12:1), EC 1.1.1.100
   3-oxo-cis-dodec-5-enoyl-[acyl-carrier protein] + H+ + Nicotinamide adenine dinucleotide phosphate - reduced → (R)-3-hydroxy-cis-dodec-5-enoyl-[acyl-carrier protein] + Nicotinamide adenine dinucleotide phosphate  (cytosol)
   Genes: fabG or BM082_RS10230 or BM082_RS02855 or BM082_RS03905 or BM082_RS10110 or hdhA

59. 3-hydroxyacyl-[acyl-carrier-protein] dehydratase (n-C12:1), EC 4.2.1.61
   (R)-3-hydroxy-cis-dodec-5-enoyl-[acyl-carrier protein] → H2O + Trans-3-cis-5-dodecenoyl-[acyl-carrier protein]  (cytosol)
   Genes: fabA or fabZ or WP_074928390.1

60. Enoyl-[acyl-carrier-protein] reductase (NADH) (n-C12:1), EC 1.3.1.9
   H+ + Nicotinamide adenine dinucleotide - reduced + Trans-3-cis-5-dodecenoyl-[acyl-carrier protein] → Cis-dodec-5-enoyl-[acyl-carrier protein] (n-C12:1) + Nicotinamide adenine dinucleotide  (cytosol)
   Genes: BM082_RS04230

61. 3-oxoacyl-[acyl-carrier-protein] synthase (n-C14:1), EC 2.3.1.41
   Cis-dodec-5-enoyl-[acyl-carrier protein] (n-C12:1) + H+ + Malonyl-[acyl-carrier protein] → 3-oxo-cis-myristol-7-eoyl-[acyl-carrier protein] + Acyl carrier protein + CO2  (cytosol)
   Genes: BM082_RS19635 or fabB or BM082_RS18755 or BM082_RS18740

62. 3-oxoacyl-[acyl-carrier-protein] reductase (n-C14:1), EC 1.1.1.100
   3-oxo-cis-myristol-7-eoyl-[acyl-carrier protein] + H+ + Nicotinamide adenine dinucleotide phosphate - reduced → (R)-3-hydroxy-cis-myristol-7-eoyl-[acyl-carrier protein] + Nicotinamide adenine dinucleotide phosphate  (cytosol)
   Genes: fabG or BM082_RS10230 or BM082_RS02855 or BM082_RS03905 or BM082_RS10110 or hdhA

63. 3-hydroxyacyl-[acyl-carrier-protein] dehydratase (n-C14:1), EC 4.2.1.61
   (R)-3-hydroxy-cis-myristol-7-eoyl-[acyl-carrier protein] → H2O + Trans-3-cis-7-myristoleoyl-[acyl-carrier protein]  (cytosol)
   Genes: fabA or fabZ or WP_074928390.1

64. Enoyl-[acyl-carrier-protein] reductase (NADH) (n-C14:1), EC 1.3.1.9
   H+ + Nicotinamide adenine dinucleotide - reduced + Trans-3-cis-7-myristoleoyl-[acyl-carrier protein] → Nicotinamide adenine dinucleotide + Cis-tetradec-7-enoyl-[acyl-carrier protein] (n-C14:1)  (cytosol)
   Genes: BM082_RS04230

65. D-alanine-D-alanine ligase (reversible), EC 6.3.2.4
   2 D-Alanine + ATP ⇌ ADP + D-Alanyl-D-alanine + H+ + Phosphate  (cytosol)
   Genes: BM082_RS10920

66. UDP-N-acetylmuramoyl-L-alanyl-D-glutamyl-meso-2,6-diaminopimeloyl-D-alanyl-D-alanine synthetase, EC 6.3.2.10
   D-Alanyl-D-alanine + ATP + UDP-N-acetylmuramoyl-L-alanyl-D-gamma-glutamyl-meso-2,6-diaminopimelate → ADP + H+ + Phosphate + UDP-N-acetylmuramoyl-L-alanyl-D-glutamyl-meso-2,6-diaminopimeloyl-D-alanyl-D-alanine  (cytosol)
   Genes: BM082_RS11750

67. Phospho-N-acetylmuramoyl-pentapeptide-transferase (meso-2,6-diaminopimelate), EC 2.7.8.13
   Undecaprenyl phosphate + UDP-N-acetylmuramoyl-L-alanyl-D-glutamyl-meso-2,6-diaminopimeloyl-D-alanyl-D-alanine → Undecaprenyl-diphospho-N-acetylmuramoyl-L-alanyl-D-glutamyl-meso-2,6-diaminopimeloyl-D-alanyl-D-alanine + UMP  (cytosol)
   Genes: mraY

68. UDP-N-acetylglucosamine-N-acetylmuramyl-(pentapeptide)pyrophosphoryl-undecaprenol N-acetylglucosamine transferase, EC 2.4.1.227
   UDP-N-acetyl-D-glucosamine + Undecaprenyl-diphospho-N-acetylmuramoyl-L-alanyl-D-glutamyl-meso-2,6-diaminopimeloyl-D-alanyl-D-alanine → H+ + Undecaprenyl-diphospho-N-acetylmuramoyl-(N-acetylglucosamine)-L-ala-D-glu-meso-2,6-diaminopimeloyl-D-ala-D-ala + UDP  (cytosol)
   Genes: murG

69. Ethanolamine ammonia-lyase, EC 4.3.1.7
   Ethanolamine → Acetaldehyde + Ammonium  (cytosol)

70. Fatty-acid-CoA ligase (decanoate transport via vectoral Co-A coupling)
   ATP [cytosol] + Coenzyme A [cytosol] + Decanoate (n-C10:0) [periplasm] + H+ [periplasm] → AMP [cytosol] + Decanoyl-CoA (n-C10:0CoA) [cytosol] + H+ [cytosol] + Diphosphate [cytosol]
   Genes: fadD or BM082_RS17715 or BM082_RS04655 or BM082_RS18700

71. Fatty-acid-CoA thioesterase (decanoate), EC 3.1.2.2
   Decanoyl-CoA (n-C10:0CoA) + H2O → Coenzyme A + Decanoate (n-C10:0) + H+  (cytosol)
   Genes: tesB

72. Fatty-acid-CoA ligase (dodecanoate transport via vectoral Co-A coupling)
   ATP [cytosol] + Coenzyme A [cytosol] + Dodecanoate (n-C12:0) [periplasm] + H+ [periplasm] → AMP [cytosol] + Dodecanoyl-CoA (n-C12:0CoA) [cytosol] + H+ [cytosol] + Diphosphate [cytosol]
   Genes: fadD or BM082_RS17715 or BM082_RS04655 or BM082_RS18700

73. Fatty-acid-CoA thioesterase (dodecanoate), EC 3.1.2.2
   Dodecanoyl-CoA (n-C12:0CoA) + H2O → Coenzyme A + Dodecanoate (n-C12:0) + H+  (cytosol)
   Genes: tesB

74. Fatty-acid-CoA ligase (tetradecanoate transport via vectoral Co-A coupling)
   ATP [cytosol] + Coenzyme A [cytosol] + H+ [periplasm] + Tetradecanoate (n-C14:0) [periplasm] → AMP [cytosol] + H+ [cytosol] + Diphosphate [cytosol] + Tetradecanoyl-CoA (n-C14:0CoA) [cytosol]
   Genes: fadD or BM082_RS17715 or BM082_RS04655 or BM082_RS18700

75. Fatty-acid-CoA thioesterase (tetradecanoate), EC 3.1.2.2
   H2O + Tetradecanoyl-CoA (n-C14:0CoA) → Coenzyme A + H+ + Tetradecanoate (n-C14:0)  (cytosol)
   Genes: BM082_RS01685 or tesB

76. Fatty-acid-CoA ligase (tetradecenoate transport via vectoral Co-A coupling)
   ATP [cytosol] + Coenzyme A [cytosol] + H+ [periplasm] + Tetradecenoate (n-C14:1) [periplasm] → AMP [cytosol] + H+ [cytosol] + Diphosphate [cytosol] + Tetradecenoyl-CoA (n-C14:1CoA) [cytosol]
   Genes: fadD or BM082_RS17715

77. Fatty-acid-CoA thioesterase (tetradecenoate)
   H2O + Tetradecenoyl-CoA (n-C14:1CoA) → Coenzyme A + H+ + Tetradecenoate (n-C14:1)  (cytosol)
   Genes: tesB

78. Fatty-acid-CoA ligase (hexadecanoate transport via vectoral Co-A coupling)
   ATP [cytosol] + Coenzyme A [cytosol] + H+ [periplasm] + Hexadecanoate (n-C16:0) [periplasm] → AMP [cytosol] + H+ [cytosol] + Palmitoyl-CoA (n-C16:0CoA) [cytosol] + Diphosphate [cytosol]
   Genes: fadD or BM082_RS17715 or BM082_RS04655 or BM082_RS18700

79. Fatty-acid-CoA thioesterase (hexadecanoate), EC 3.1.2.22
   H2O + Palmitoyl-CoA (n-C16:0CoA) → Coenzyme A + H+ + Hexadecanoate (n-C16:0)  (cytosol)
   Genes: BM082_RS01685 or tesB

80. Fatty-acid-CoA ligase (hexadecenoate transport via vectoral Co-A coupling)
   ATP [cytosol] + Coenzyme A [cytosol] + H+ [periplasm] + Hexadecenoate (n-C16:1) [periplasm] → AMP [cytosol] + H+ [cytosol] + Hexadecenoyl-CoA (n-C16:1CoA) [cytosol] + Diphosphate [cytosol]
   Genes: fadD or BM082_RS17715

81. Fatty-acid-CoA thioesterase (hexadecenoate)
   H2O + Hexadecenoyl-CoA (n-C16:1CoA) → Coenzyme A + H+ + Hexadecenoate (n-C16:1)  (cytosol)
   Genes: BM082_RS01685 or tesB

82. Fatty-acid-CoA ligase (octadecanoate transport via vectoral Co-A coupling)
   ATP [cytosol] + Coenzyme A [cytosol] + H+ [periplasm] + Octadecanoate (n-C18:0) [periplasm] → AMP [cytosol] + H+ [cytosol] + Diphosphate [cytosol] + Stearoyl-CoA (n-C18:0CoA) [cytosol]
   Genes: fadD or BM082_RS17715

83. Fatty-acid-CoA thioesterase (octadecanoate), EC 3.1.2.2
   H2O + Stearoyl-CoA (n-C18:0CoA) → Coenzyme A + H+ + Octadecanoate (n-C18:0)  (cytosol)
   Genes: tesB

84. Fatty-acid-CoA ligase (octadecenoate transport via vectoral Co-A coupling)
   ATP [cytosol] + Coenzyme A [cytosol] + H+ [periplasm] + Octadecenoate (n-C18:1) [periplasm] → AMP [cytosol] + H+ [cytosol] + Octadecenoyl-CoA (n-C18:1CoA) [cytosol] + Diphosphate [cytosol]
   Genes: fadD or BM082_RS17715

85. Fatty-acid-CoA thioesterase (octadecenoate)
   H2O + Octadecenoyl-CoA (n-C18:1CoA) → Coenzyme A + H+ + Octadecenoate (n-C18:1)  (cytosol)
   Genes: tesB

86. Fatty-acid-CoA ligase (hexanoate transport via vectoral Co-A coupling)
   ATP [cytosol] + Coenzyme A [cytosol] + H+ [periplasm] + Hexanoate (n-C6:0) [periplasm] → AMP [cytosol] + H+ [cytosol] + Hexanoyl-CoA (n-C6:0CoA) [cytosol] + Diphosphate [cytosol]
   Genes: fadD or BM082_RS17715 or BM082_RS04655 or BM082_RS18700

87. Fatty-acid-CoA thioesterase (hexanoate)
   H2O + Hexanoyl-CoA (n-C6:0CoA) → Coenzyme A + H+ + Hexanoate (n-C6:0)  (cytosol)
   Genes: tesB

88. Fatty-acid-CoA ligase (octanoate transport via vectoral Co-A coupling)
   ATP [cytosol] + Coenzyme A [cytosol] + H+ [periplasm] + Octanoate (n-C8:0) [periplasm] → AMP [cytosol] + H+ [cytosol] + Octanoyl-CoA (n-C8:0CoA) [cytosol] + Diphosphate [cytosol]
   Genes: fadD or BM082_RS17715 or BM082_RS04655 or BM082_RS18700

89. Fatty-acid-CoA thioesterase (octanoate)
   H2O + Octanoyl-CoA (n-C8:0CoA) → Coenzyme A + H+ + Octanoate (n-C8:0)  (cytosol)
   Genes: tesB

90. Glucosamine-1-phosphate N-acetyltransferase, EC 2.3.1.157
   Acetyl-CoA + D-Glucosamine 1-phosphate → N-Acetyl-D-glucosamine 1-phosphate + Coenzyme A + H+  (cytosol)
   Genes: BM082_RS07575 or glmU

91. UDP-N-acetylglucosamine diphosphorylase, EC 2.7.7.23
   N-Acetyl-D-glucosamine 1-phosphate + H+ + UTP → Diphosphate + UDP-N-acetyl-D-glucosamine  (cytosol)
   Genes: BM082_RS07575 or glmU

92. UDP-N-acetylglucosamine 1-carboxyvinyltransferase, EC 2.5.1.7
   Phosphoenolpyruvate + UDP-N-acetyl-D-glucosamine → Phosphate + UDP-N-acetyl-3-O-(1-carboxyvinyl)-D-glucosamine  (cytosol)
   Genes: murA

93. UDP-N-acetylenolpyruvoylglucosamine reductase, EC 1.3.1.98
   H+ + Nicotinamide adenine dinucleotide phosphate - reduced + UDP-N-acetyl-3-O-(1-carboxyvinyl)-D-glucosamine → Nicotinamide adenine dinucleotide phosphate + UDP-N-acetylmuramate  (cytosol)
   Genes: murB

94. UDP-N-acetylmuramoyl-L-alanine synthetase, EC 6.3.2.8
   L-Alanine + ATP + UDP-N-acetylmuramate → ADP + H+ + Phosphate + UDP-N-acetylmuramoyl-L-alanine  (cytosol)
   Genes: murC

95. UDP-N-acetylmuramoyl-L-alanyl-D-glutamate synthetase, EC 6.3.2.9
   ATP + D-Glutamate + UDP-N-acetylmuramoyl-L-alanine → ADP + H+ + Phosphate + UDP-N-acetylmuramoyl-L-alanyl-D-glutamate  (cytosol)
   Genes: murD

96. UDP-N-acetylmuramoyl-L-alanyl-D-glutamyl-meso-2,6-diaminopimelate synthetase, EC 6.3.2.13
   Meso-2,6-Diaminoheptanedioate + ATP + UDP-N-acetylmuramoyl-L-alanyl-D-glutamate → ADP + H+ + Phosphate + UDP-N-acetylmuramoyl-L-alanyl-D-gamma-glutamyl-meso-2,6-diaminopimelate  (cytosol)
   Genes: murE

97. UTP-glucose-1-phosphate uridylyltransferase (irreversible), EC 2.7.7.9
   D-Glucose 1-phosphate + H+ + UTP → Diphosphate + UDPglucose  (cytosol)
   Genes: galU

98. UDPglucose 6-dehydrogenase, EC 1.1.1.22
   H2O + 2 Nicotinamide adenine dinucleotide + UDPglucose → 3 H+ + 2 Nicotinamide adenine dinucleotide - reduced + UDP-D-glucuronate  (cytosol)
   Genes: BM082_RS13910

99. Glutamine-fructose-6-phosphate transaminase, EC 2.6.1.16
   D-Fructose 6-phosphate + L-Glutamine → D-Glucosamine 6-phosphate + L-Glutamate  (cytosol)
   Genes: glmS

100. Phosphoglucosamine mutase, EC 5.4.2.10
   D-Glucosamine 1-phosphate ⇌ D-Glucosamine 6-phosphate  (cytosol)
   Genes: glmM

101. Glutamate racemase, EC 5.1.1.3
   D-Glutamate ⇌ L-Glutamate  (cytosol)
   Genes: murI

102. Myo-inositol 1-phosphatase, EC 3.1.3.25
   H2O + 1D-myo-Inositol 1-phosphate → Myo-Inositol + Phosphate  (cytosol)
   Genes: suhB

103. Phospholipase A (phosphatidylglycerol)
   H2O + 0.02 Phosphatidylglycerol (Ecoli) → H+ + 0.36 Hexadecanoate (n-C16:0) + 0.07 Hexadecenoate (n-C16:1) + 0.5 Octadecenoate (n-C18:1) + 0.02 Tetradecanoate (n-C14:0) + 0.05 Tetradecenoate (n-C14:1) + 0.02 Acyl-glycerophosphoglycerol (E.coli)  (cytosol)
   Genes: BM082_RS00445

104. Lysophospholipase L (acyl-glycerophosphoglycerol)
   H2O + 0.02 Acyl-glycerophosphoglycerol (E.coli) → Glycerophosphoglycerol + H+ + 0.36 Hexadecanoate (n-C16:0) + 0.07 Hexadecenoate (n-C16:1) + 0.5 Octadecenoate (n-C18:1) + 0.02 Tetradecanoate (n-C14:0) + 0.05 Tetradecenoate (n-C14:1)  (cytosol)
   Genes: BM082_RS18510

105. Phosphlipase A (phosphatidylethanolamine)
   H2O + 0.02 Phosphatidylethanolamine (ecoli) → H+ + 0.36 Hexadecanoate (n-C16:0) + 0.07 Hexadecenoate (n-C16:1) + 0.5 Octadecenoate (n-C18:1) + 0.02 Tetradecanoate (n-C14:0) + 0.05 Tetradecenoate (n-C14:1) + 0.02 Acyl-glycerophosphoethanolamine (E.coli)  (cytosol)
   Genes: BM082_RS00445

106. Lysophospholipase L (acyl-glycerophosphoethanolamine)
   H2O + 0.02 Acyl-glycerophosphoethanolamine (E.coli) → Sn-Glycero-3-phosphoethanolamine + H+ + 0.36 Hexadecanoate (n-C16:0) + 0.07 Hexadecenoate (n-C16:1) + 0.5 Octadecenoate (n-C18:1) + 0.02 Tetradecanoate (n-C14:0) + 0.05 Tetradecenoate (n-C14:1)  (cytosol)
   Genes: BM082_RS18510

107. Undecaprenyl-diphosphatase
   H2O + Undecaprenyl diphosphate → H+ + Phosphate + Undecaprenyl phosphate  (cytosol)
   Genes: BM082_RS03815 or BM082_RS15500

108. Undecaprenyl phosphate 4-amino-4-deoxy L-arabinose synthase
   Undecaprenyl phosphate + Uridine 5''-diphospho-{beta}-4-deoxy-4-amino-L-arabinose → Undecaprenyl phosphate-4-amino-4-deoxy-L-arabinose + UDP  (cytosol)
   Genes: BM082_RS22140

109. Undecaprenyl-diphosphatase (periplasm)
   H2O + Undecaprenyl diphosphate → H+ + Phosphate + Undecaprenyl phosphate  (extracellular space)
   Genes: BM082_RS15500